Organism: Thellungiella parvula
Source: TparvulaCyc enzyme list, placed on PMN pathways by enzyme name (computationally predicted pathway/genome database)

Reactions in order:
1. ATP + D-myo-inositol 1,3,4,5,6-pentakisphosphate => ADP + phytate + H+ (EC 2.7.1.158)
   enzyme: inositol-1,3,4,5,6-pentakisphosphate 2-kinase, encoded by TP1G19600, TP2G07500
2. ATP + phytate => ADP + 1D-myoinositol 5-diphosphate 1,2,3,4,6-pentakisphosphate (EC 2.7.4.21)
   enzyme: inositol hexakisphosphate kinase, encoded by TP6G29000, TP6G35500, TP2G24960, TP3G00780
3. 1D-myoinositol 5-diphosphate 1,2,3,4,6-pentakisphosphate + ATP => 3,5-bisdiphosphoinositol-1D-myo-inositol 2,3,4,6-tetrakisphosphate + ADP (EC 2.7.4.24)
   no enzyme is linked to this step in the database
4. ATP + phytate => ADP + 1D-myo-inositol 1-diphosphate 2,3,4,5,6-pentakisphosphate (EC 2.7.4.24)
   enzyme: inositol hexakisphosphate 1-kinase, encoded by TP6G29000, TP3G00780
   follows step 1
5. 1D-myo-inositol 1-diphosphate 2,3,4,5,6-pentakisphosphate + ATP => 1D-myo-inositol 1,5-bis(diphosphate) 2,3,4,6-tetrakisphosphate + ADP (EC 2.7.4.21, 2.7.4.24)
   enzyme: 1-diphosphoinositol pentakisphosphate 5-kinase, encoded by TP6G29000, TP6G35500, TP2G24960, TP3G00780
6. ATP + phytate + H+ => ADP + 1D-myo-inositol 3-diphosphate 1,2,4,5,6-pentakisphosphate (EC 2.7.4)
   no enzyme is linked to this step in the database
   follows step 1
7. 1D-myo-inositol 3-diphosphate 1,2,4,5,6-pentakisphosphate + ATP => 3,5-bisdiphosphoinositol-1D-myo-inositol 2,3,4,6-tetrakisphosphate + ADP + H+ (EC 2.7.4.24)
   no enzyme is linked to this step in the database
8. 1D-myoinositol 5-diphosphate 1,2,3,4,6-pentakisphosphate + ATP => 1D-myo-inositol 1,5-bis(diphosphate) 2,3,4,6-tetrakisphosphate + ADP (EC 2.7.4.24)
   enzyme: 5-diphosphoinositol-pentakisphosphate 1-kinase, encoded by TP6G29000, TP3G00780
   follows step 2
9. ATP + D-myo-inositol 1,3,4,5,6-pentakisphosphate => a diphospho-1D-myo-inositol tetrakisphosphate + ADP (EC 2.7.1)
   no enzyme is linked to this step in the database

Genes (6): TP1G19600, TP2G07500, TP6G29000, TP6G35500, TP2G24960, TP3G00780

This is the pathway inositol diphosphates biosynthesis

Identifier: PWY-6369
Synonyms: diphosphorylated inositol polyphosphates biosynthesis; inositol pyrophosphates biosynthesis
Pathway class: Cyclitol Biosynthesis
Evidence in the reference record: computational

Summary (from the reference record of this pathway):
In the early 1990s, two groups working independently discovered a novel subgroup of the inositol phosphate signaling family in which diphosphate groups are added to D-myo-inositol 1,3,4,5,6-pentakisphosphate and 1D-myo-inositol 1,2,3,4,5,6-hexakisphosphate [PMID 8440693, 8382679], forming compounds that are now known as "inositol pyrophosphates" or "diphosphoinositol polyphosphates" [PMID 16429326]. These molecules have been reported to be involved in the regulation of vesicle trafficking [PMID 12391334], transcription [PMID 12828642], chemotaxis [PMID 13678580], telomere maintenance [PMID 15561716, 15665079], apoptosis [PMID 15533939, 11337497], and DNA repair [PMID 11851397], and to mediate environmental stress responses [PMID 11956213, 15316027, 15342793, 15936174].

The concentration of the molecules appear to be tightly regulated with an extremely rapid turnover [PMID 19326391]. By inhibiting the enzymes that remove the pyrophosphate groups (encoded by NUDT3, NUDT4, NUDT10 and NUDT11) it was possible to calculate that their cellular pools were normally turning over at least 10 times every 40 min [PMID 8343137].

The pathway that leads to the biosynthesis of inositol pyrophosphates has been illucidated. Two main classes of enzymes are involved in yeast and mammals: 5-kinases (encoded in mammals by IP6K1, IP6K2 and IP6K3, and in yeast by KcsI) [PMID 10574768, 11502751] and 1/3 kinases (encoded in mammals by PPIP5K1 and PPIP5K2 and in yeast by Vip1) [PMID 17412958, 18981179].

All of these enzymes can phosphorylate 1D-myo-inositol 1,2,3,4,5,6-hexakisphosphate, generating either 1D-myoinositol 5-diphosphate 1,2,3,4,6-pentakisphosphate (in the case of IP6K) or a mixture of 1D-myo-inositol 1-diphosphate 2,3,4,5,6-pentakisphosphate and 1D-myo-inositol 3-diphosphate 1,2,4,5,6-pentakisphosphate (in the case of PPIP5K). These compounds, which contain a single pyrophosphate, are also known simply as InsP7. In addition, each enzyme class can continue to phosphorylate the product of the other enzyme class, resulting in a mixture of 1D-myo-inositol 1,5-bis(diphosphate) 2,3,4,6-tetrakisphosphate and 3,5-bisdiphosphoinositol-1D-myo-inositol 2,3,4,6-tetrakisphosphate, also known as InsP8 [PMID 18981179].

Another inositol pyrophosphate that is found in cells is a diphospho-1D-myo-inositol tetrakisphosphate, whose exact stereomeric structure has not been defined yet. This compound is synthesized from D-myo-inositol 1,3,4,5,6-pentakisphosphate by the three IP6K [PMID 10827188], as well as the inositol 1,3,4,6-tetrakisphosphate 5-kinase (IPMK) [PMID 11226235].
